# Homologous recombination - Chitinimonas arctica
KEGG pathway cari03440
Organism: Chitinimonas arctica (Prokaryotes > Bacteria > Betaproteobacteria > Chitinimonas)
Projected from a reference pathway through KEGG orthologs, so not all of it need apply to this organism.
Class: Genetic Information Processing > Replication and repair

Homologous recombination (HR) is essential for the accurate repair of DNA double-strand breaks (DSBs), potentially lethal lesions. HR takes place in the late S-G2 phase of the cell cycle and involves the generation of a single-stranded region of DNA, followed by strand invasion, formation of a Holliday junction, DNA synthesis using the intact strand as a template, branch migration and resolution. It is investigated that RecA/Rad51 family proteins play a central role. The breast cancer susceptibility protein Brca2 and the RecQ helicase BLM (Bloom syndrome mutated) are tumor suppressors that maintain genome integrity, at least in part, through HR.

## Genes
* recJ (FNU76_22200): single-stranded-DNA-specific exonuclease RecJ [K07462; EC 3.1.-.-]
* FNU76_15190: single-stranded DNA-binding protein [K03111]
* recO (FNU76_03725): DNA repair protein RecO [K03584]
* recR (FNU76_05480): recombination protein RecR [K06187]
* recA (FNU76_02595): recombinase RecA [K03553]
* polA (FNU76_08825): DNA polymerase I [K02335; EC 2.7.7.7]
* ruvA (FNU76_11680): Holliday junction branch migration protein RuvA [K03550]
* ruvB (FNU76_11675): Holliday junction branch migration DNA helicase RuvB [K03551; EC 5.6.2.4]
* ruvC (FNU76_11685): crossover junction endodeoxyribonuclease RuvC [K01159; EC 3.1.21.10]
* FNU76_03000: ATP-dependent DNA helicase RecG [K03655; EC 5.6.2.4]
* recG (FNU76_07530): ATP-dependent DNA helicase RecG [K03655; EC 5.6.2.4]
* FNU76_12915: transcriptional regulator [K03655; EC 5.6.2.4]
* FNU76_13035: transcriptional regulator [K03655; EC 5.6.2.4]
* recB (FNU76_09800): exodeoxyribonuclease V subunit beta [K03582; EC 3.1.11.5]
* recC (FNU76_09805): exodeoxyribonuclease V subunit gamma [K03583; EC 3.1.11.5]
* recD (FNU76_09795): exodeoxyribonuclease V subunit alpha [K03581; EC 3.1.11.5]
* dnaE (FNU76_22670): DNA polymerase III subunit alpha [K02337; EC 2.7.7.7]
* FNU76_11135: DNA polymerase III subunit beta [K02338; EC 2.7.7.7]
* FNU76_05470: DNA polymerase III subunit gamma/tau [K02343; EC 2.7.7.7]
* FNU76_10835: DNA polymerase III subunit delta [K02340; EC 2.7.7.7]
* holB (FNU76_04655): DNA polymerase III subunit delta' [K02341; EC 2.7.7.7]
* dnaQ (FNU76_07340): DNA polymerase III subunit epsilon [K02342; EC 2.7.7.7]
* FNU76_21925: ethanolamine utilization protein [K02342; EC 2.7.7.7]
* FNU76_07425: DNA polymerase III subunit chi [K02339; EC 2.7.7.7]
* FNU76_05580: primosomal protein N' [K04066; EC 5.6.2.4]
* priB (FNU76_04620): primosomal replication protein N [K02686]
